One subsystem of AGORA2 Facklamia hominis ACS 120 V Sch10, a genome-scale metabolic model of Facklamia hominis ACS 120 V Sch10, version 2.01: 4 reactions and 4 genes.

- Adenine + 5-Phospho-alpha-D-ribose 1-diphosphate -> AMP + Diphosphate in the cytosol. Adenine Phosphoribosyltransferase (EC 2.4.2.7, 2.4.2.8), encoded by HMPREF9260_RS02280.
- Guanine + 5-Phospho-alpha-D-ribose 1-diphosphate -> GMP + Diphosphate in the cytosol. Guanine Phosphoribosyltransferase (EC 2.4.2.22, 2.4.2.7, 2.4.2.8), encoded by HMPREF9260_RS07490.
- Hypoxanthine + 5-Phospho-alpha-D-ribose 1-diphosphate -> IMP + Diphosphate in the cytosol. Hypoxanthine Phosphoribosyltransferase (Hypoxanthine) (EC 2.4.2.8), encoded by HMPREF9260_RS07490.
- 5-Phospho-alpha-D-ribose 1-diphosphate + uracil -> Diphosphate + UMP in the cytosol. uracil phosphoribosyltransferase (EC 2.4.2.9), encoded by (HMPREF9260_RS00385 or HMPREF9260_RS00605) and HMPREF9260_RS00605.

Subsystem: Nucleotide salvage pathway